Organism: Capsicum annuum
Source: MapMan bin assignment (PLAZA 5.0)

Genes assigned to this bin (1):
- CAN.G623.12

MapMan bin: Cell cycle organisation > mitosis and meiosis > chromosome segregation > centromere assembly and maintenance > chromosome passenger complex (CPC) > component INCENP/WYRD
Identifier: 13.3.2.2.1.2
Parent bin: Cell cycle organisation > mitosis and meiosis > chromosome segregation > centromere assembly and maintenance > chromosome passenger complex (CPC)
